One subsystem of EMBL GEMs Sulfitobacter noctilucae NB 68, a genome-scale metabolic model of Sulfitobacter noctilucae NB 68: 7 reactions and 8 genes.
The model file names no subsystems; reactions are grouped by the subsystem or pathway that their identifiers have in BiGG, VMH, KEGG or MetaCyc, so a group may be only a fragment of its pathway.

1. 4 hydroxyphenylacetate 3 monooxygenase nadh, EC 1.14.14.9
   H+ + NADH + O2 + 4-Hydroxyphenylacetate -> H2O + NAD+ + 3-4-Dihydroxyphenylacetate  (cytosol)
   Genes: WP_025052459.1

2. 3 4 dihydroxyphenylacetate 2 3 dioxygenase, EC 1.13.11.15
   O2 + 3-4-Dihydroxyphenylacetate -> H+ + 2-Hydroxy-5-carboxymethylmuconate-Semialdehyde  (cytosol)

3. 4 carboxy 2 hydroxymuconate 6 semialdehyde dehydrogenase, EC 1.2.1.60
   H2O + NAD+ + 2-Hydroxy-5-carboxymethylmuconate-Semialdehyde -> 2 H+ + NADH + 5-Carboxymethyl-2-hydroxymuconate  (cytosol)
   Genes: WP_025050962.1

4. 5 carboxymethyl 2 hydroxymuconate delta isomerase, EC 5.3.3.10
   5-Carboxymethyl-2-hydroxymuconate -> 5-Carboxy-2-oxohept-3-enedioate  (cytosol)
   Genes: WP_025050963.1

5. 5 carboxy 2 oxohept 3 enedioate decarboxylation
   H+ + 5-Carboxy-2-oxohept-3-enedioate -> CO2 + 2-Hydroxyhepta-2-4-dienedioate  (cytosol)
   Genes: WP_025050960.1 or WP_025051007.1 or WP_025051072.1

6. 2hh24dd hydratase
   H2O + 2-Hydroxyhepta-2-4-dienedioate -> 4-Hydroxy-2-ketopimelate  (cytosol)
   Genes: WP_025050959.1

7. 4h2kpi Lyase, EC 4.1.2.52
   4-Hydroxy-2-ketopimelate -> Pyruvate + Succinic semialdehyde  (cytosol)
   Genes: WP_025050207.1

Subsystem: 4 hydroxyphenylacetate catabolism